A KEGG organism pathway
Organism: Corynebacterium efficiens (Prokaryotes > Bacteria > Actinomycetota > Corynebacterium)
Genes are placed on KEGG's reference pathway by orthology. The organism may not use every step.

Reactions:
* UDP-N-acetyl-alpha-D-glucosamine => UDP-N-acetyl-3-(1-carboxyvinyl)-D-glucosamine. Phosphoenolpyruvate + UDP-N-acetyl-alpha-D-glucosamine <=> UDP-N-acetyl-3-(1-carboxyvinyl)-D-glucosamine + Orthophosphate (R00660, EC 2.5.1.7). Catalysed by UDP-N-acetylglucosamine 1-carboxyvinyltransferase: CE2443.
* UDP-N-acetyl-3-(1-carboxyvinyl)-D-glucosamine => UDP-N-acetylmuramate. UDP-N-acetylmuramate + NAD+ <=> UDP-N-acetyl-3-(1-carboxyvinyl)-D-glucosamine + NADH + H+ (R03191, EC 1.3.1.98). Catalysed by UDP-N-acetylmuramate dehydrogenase: CE0417.
* UDP-N-acetylmuramate => UDP-N-acetylmuramoyl-L-alanine. ATP + UDP-N-acetylmuramate + L-Alanine <=> ADP + Orthophosphate + UDP-N-acetylmuramoyl-L-alanine (R03193, EC 6.3.2.8). Catalysed by UDP-N-acetylmuramate--alanine ligase: murC (CE2052).
* UDP-N-acetylmuramoyl-L-alanine => UDP-N-acetylmuramoyl-L-alanyl-D-glutamate. ATP + UDP-N-acetylmuramoyl-L-alanine + D-Glutamate <=> ADP + Orthophosphate + UDP-N-acetylmuramoyl-L-alanyl-D-glutamate (R02783, EC 6.3.2.9). Catalysed by UDP-N-acetylmuramoylalanine--D-glutamate ligase: CE2055.
* UDP-N-acetylmuramoyl-L-alanyl-gamma-D-glutamyl-L-lysine + D-Alanyl-D-alanine => UDPMurNAc(oyl-L-Ala-D-gamma-Glu-L-Lys-D-Ala-D-Ala). ATP + UDP-N-acetylmuramoyl-L-alanyl-gamma-D-glutamyl-L-lysine + D-Alanyl-D-alanine <=> ADP + Orthophosphate + UDPMurNAc(oyl-L-Ala-D-gamma-Glu-L-Lys-D-Ala-D-Ala) (R04573, EC 6.3.2.10). Catalysed by UDP-N-acetylmuramoyl-tripeptide--D-alanyl-D-alanine ligase: murF (CE2057).
* UDPMurNAc(oyl-L-Ala-D-gamma-Glu-L-Lys-D-Ala-D-Ala) + di-trans,poly-cis-Undecaprenyl phosphate => MurAc(oyl-L-Ala-D-gamma-Glu-L-Lys-D-Ala-D-Ala)-diphospho-undecaprenol. UDPMurNAc(oyl-L-Ala-D-gamma-Glu-L-Lys-D-Ala-D-Ala) + di-trans,poly-cis-Undecaprenyl phosphate <=> UMP + MurAc(oyl-L-Ala-D-gamma-Glu-L-Lys-D-Ala-D-Ala)-diphospho-undecaprenol (R05629, EC 2.7.8.13). Catalysed by phospho-N-acetylmuramoyl-pentapeptide-transferase: CE2056.
* MurAc(oyl-L-Ala-D-gamma-Glu-L-Lys-D-Ala-D-Ala)-diphospho-undecaprenol => Undecaprenyl-diphospho-N-acetylmuramoyl-(N-acetylglucosamine)-L-alanyl-gamma-D-glutamyl-L-lysyl-D-alanyl-D-alanine. MurAc(oyl-L-Ala-D-gamma-Glu-L-Lys-D-Ala-D-Ala)-diphospho-undecaprenol + UDP-N-acetyl-alpha-D-glucosamine <=> Undecaprenyl-diphospho-N-acetylmuramoyl-(N-acetylglucosamine)-L-alanyl-gamma-D-glutamyl-L-lysyl-D-alanyl-D-alanine + UDP (R05662, EC 2.4.1.227). Catalysed by UDP-N-acetylglucosamine--N-acetylmuramyl-(pentapeptide) pyrophosphoryl-undecaprenol N-acetylglucosamine transferase: murG (CE2053).
* Undecaprenyl-diphospho-N-acetylmuramoyl-(N-acetylglucosamine)-L-alanyl-gamma-D-glutamyl-L-lysyl-D-alanyl-D-alanine => Undecaprenyl-diphospho-N-acetylmuramoyl-(N-acetylglucosamine)-L-alanyl-D-isoglutaminyl-L-lysyl-D-alanyl-D-alanine. ATP + Undecaprenyl-diphospho-N-acetylmuramoyl-(N-acetylglucosamine)-L-alanyl-gamma-D-glutamyl-L-lysyl-D-alanyl-D-alanine + Ammonia <=> ADP + Orthophosphate + Undecaprenyl-diphospho-N-acetylmuramoyl-(N-acetylglucosamine)-L-alanyl-D-isoglutaminyl-L-lysyl-D-alanyl-D-alanine (R05030, EC 6.3.5.13). Catalysed by lipid II isoglutaminyl synthase (glutamine-hydrolysing): CE0212; lipid II isoglutaminyl synthase (glutamine-hydrolysing): CE0213.
* UDP-N-acetylmuramoyl-L-alanyl-D-glutamate => UDP-N-acetylmuramoyl-L-alanyl-gamma-D-glutamyl-meso-2,6-diaminopimelate. ATP + UDP-N-acetylmuramoyl-L-alanyl-D-glutamate + meso-2,6-Diaminoheptanedioate <=> ADP + Orthophosphate + UDP-N-acetylmuramoyl-L-alanyl-gamma-D-glutamyl-meso-2,6-diaminopimelate (R02788, EC 6.3.2.13). Catalysed by UDP-N-acetylmuramoyl-L-alanyl-D-glutamate--2,6-diaminopimelate ligase: murE (CE2058).
* UDP-N-acetylmuramoyl-L-alanyl-gamma-D-glutamyl-meso-2,6-diaminopimelate + D-Alanyl-D-alanine => UDP-N-acetylmuramoyl-L-alanyl-D-glutamyl-6-carboxy-L-lysyl-D-alanyl-D-alanine. ATP + UDP-N-acetylmuramoyl-L-alanyl-gamma-D-glutamyl-meso-2,6-diaminopimelate + D-Alanyl-D-alanine <=> ADP + Orthophosphate + UDP-N-acetylmuramoyl-L-alanyl-D-glutamyl-6-carboxy-L-lysyl-D-alanyl-D-alanine (R04617, EC 6.3.2.10). Catalysed by UDP-N-acetylmuramoyl-tripeptide--D-alanyl-D-alanine ligase: murF.
* UDP-N-acetylmuramoyl-L-alanyl-D-glutamyl-6-carboxy-L-lysyl-D-alanyl-D-alanine + di-trans,poly-cis-Undecaprenyl phosphate => Undecaprenyl-diphospho-N-acetylmuramoyl-L-alanyl-D-glutamyl-meso-2,6-diaminopimeloyl-D-alanyl-D-alanine. UDP-N-acetylmuramoyl-L-alanyl-D-glutamyl-6-carboxy-L-lysyl-D-alanyl-D-alanine + di-trans,poly-cis-Undecaprenyl phosphate <=> UMP + Undecaprenyl-diphospho-N-acetylmuramoyl-L-alanyl-D-glutamyl-meso-2,6-diaminopimeloyl-D-alanyl-D-alanine (R05630, EC 2.7.8.13). Catalysed by phospho-N-acetylmuramoyl-pentapeptide-transferase: CE2056.
* Undecaprenyl-diphospho-N-acetylmuramoyl-L-alanyl-D-glutamyl-meso-2,6-diaminopimeloyl-D-alanyl-D-alanine => Undecaprenyl-diphospho-N-acetylmuramoyl-(N-acetylglucosamine)-L-alanyl-D-glutamyl-meso-2,6-diaminopimeloyl-D-alanyl-D-alanine. Undecaprenyl-diphospho-N-acetylmuramoyl-L-alanyl-D-glutamyl-meso-2,6-diaminopimeloyl-D-alanyl-D-alanine + UDP-N-acetyl-alpha-D-glucosamine <=> Undecaprenyl-diphospho-N-acetylmuramoyl-(N-acetylglucosamine)-L-alanyl-D-glutamyl-meso-2,6-diaminopimeloyl-D-alanyl-D-alanine + UDP (R05032, EC 2.4.1.227). Catalysed by UDP-N-acetylglucosamine--N-acetylmuramyl-(pentapeptide) pyrophosphoryl-undecaprenol N-acetylglucosamine transferase: murG.
* UDP-N-acetyl-3-(1-carboxyvinyl)-D-glucosamine => UDP-N-acetylmuramate. UDP-N-acetylmuramate + NADP+ <=> UDP-N-acetyl-3-(1-carboxyvinyl)-D-glucosamine + NADPH + H+ (R03192, EC 1.3.1.98). Catalysed by UDP-N-acetylmuramate dehydrogenase: CE0417.
* D-Alanine <=> D-Alanyl-D-alanine. ATP + 2 D-Alanine <=> ADP + Orthophosphate + D-Alanyl-D-alanine (R01150, EC 6.3.2.4). Catalysed by D-alanine-D-alanine ligase: CE1431.
* trans,trans-Farnesyl diphosphate => di-trans,poly-cis-Undecaprenyl diphosphate. trans,trans-Farnesyl diphosphate + 8 Isopentenyl diphosphate <=> di-trans,poly-cis-Undecaprenyl diphosphate + 8 Diphosphate (R06447, EC 2.5.1.31). Catalysed by undecaprenyl diphosphate synthase: CE2182.
* di-trans,poly-cis-Undecaprenyl diphosphate => di-trans,poly-cis-Undecaprenyl phosphate. di-trans,poly-cis-Undecaprenyl diphosphate + H2O <=> di-trans,poly-cis-Undecaprenyl phosphate + Orthophosphate (R05627, EC 3.6.1.27). Catalysed by undecaprenyl-diphosphatase: bacA (CE1640).

Other genes on the map:
* CE0036: putative cell division protein FtsW [K03588; EC 2.4.99.28]
* ftsW (CE2054): cell division protein FtsW [K03588; EC 2.4.99.28]
* ftsI (CE2059): penicillin-binding protein [K03587; EC 3.4.16.4]
* CE0035: conserved hypothetical protein [K05364]
* CE0699: putative penicillin-binding protein [K07258; EC 3.4.16.4]
* CE2545: putative D-alanyl-D-alanine carboxypeptidase [K07259; EC 3.4.16.4, 3.4.21.-]

Name of this pathway: Peptidoglycan biosynthesis - Corynebacterium efficiens
KEGG pathway cef00550
Class: Metabolism > Glycan biosynthesis and metabolism
